Histidine biosynthesis in Salinivirga cyanobacteriivorans L21-Spi-D4

Genome GCF_001443605.1 (Bacteroidota); 10 of 11 orthologous groups present.

- PrsA, Phosphoribosylpyrophosphate synthetase (COG0462; EC 2.7.6.1): L21SP5_RS14470 (WP_057953921.1, 312 aa)
- HisG, ATP phosphoribosyltransferase (COG0040; EC 2.4.2.17): L21SP5_RS08575 (WP_057952847.1, 285 aa)
- HisI2, Phosphoribosyl-ATP pyrophosphohydrolase (COG0140; EC 3.6.1.31): L21SP5_RS08610 (WP_057952854.1, 200 aa)
- HisI1, Phosphoribosyl-AMP cyclohydrolase (COG0139; EC 3.5.4.19): L21SP5_RS08610 (WP_057952854.1, 200 aa)
- HisA, Phosphoribosylformimino-5-aminoimidazole carboxamide ribonucleotide (ProFAR) isomerase (COG0106; EC 5.3.1.16): L21SP5_RS08600 (WP_057952852.1, 242 aa)
- HisF, Imidazole glycerol-phosphate, synthase subunit (COG0107; EC 4.3.2.10): L21SP5_RS08605 (WP_057952853.1, 251 aa)
- HisH, Imidazole glycerol-phosphate synthase, glutamine amidotransferase subunit (COG0118; EC 4.3.2.10): L21SP5_RS08595 (WP_057952851.1, 194 aa)
- HisB2, Imidazole glycerol-phosphate dehydratase (COG0131; EC 4.2.1.19): L21SP5_RS08590 (WP_057952850.1, 368 aa)
- HisB1/GmhB, Histidinol phosphatase, HAD superfamily (COG0241; EC 3.1.3.15): L21SP5_RS05125 (WP_057952214.1, 165 aa), L21SP5_RS08590 (WP_057952850.1, 368 aa)
- HisD, Histidinol dehydrogenase (COG0141; EC 1.1.1.23): L21SP5_RS08580 (WP_057952848.1, 431 aa)
Not found in this genome: HIS2 (COG1387)
